Organism: Arabidopsis halleri
Source: AhalleriCyc enzyme list, placed on PMN pathways by enzyme name (computationally predicted pathway/genome database)

Steps:
1. L-aspartate + 2-oxoglutarate <=> oxaloacetate + L-glutamate (EC 2.6.1.1)
   enzyme: aspartate transaminase, encoded by Ah6G21560, Ah7G07630, Ah4G01870, Ah1G13960, Ah4G16130, Ah4G20120, Ah8G08410, Ah8G15760, Ah2G02680, Ah2G02910, Ah6G12630
2. oxaloacetate + NADH + H+ <=> (S)-malate + NAD+ (EC 1.1.1.37)
   enzyme: malate dehydrogenase, encoded by Ah3G41170, Ah2G18490, Ah6G28180, Ah4G02510, Ah1G03990, Ah2G33930, Ah5G16110, Ah6G10170, Ah3G17780, Ah1G52340, Ah8G07300, Ah8G22730, Ah6G12780, Ah8G24650, Ah2G10140

Genes (26): Ah6G21560, Ah7G07630, Ah4G01870, Ah1G13960, Ah4G16130, Ah4G20120, Ah8G08410, Ah8G15760, Ah2G02680, Ah2G02910, Ah6G12630, Ah3G41170, Ah2G18490, Ah6G28180, Ah4G02510, Ah1G03990, Ah2G33930, Ah5G16110, Ah6G10170, Ah3G17780, Ah1G52340, Ah8G07300, Ah8G22730, Ah6G12780, Ah8G24650, Ah2G10140

The pathway described above is: L-aspartate degradation II

Identifier: MALATE-ASPARTATE-SHUTTLE-PWY
Pathway class: Generation of Precursor Metabolites and Energy
Evidence in the reference record: computational

Summary (from the reference record of this pathway):
In this eukaryotic route of aspartate degradation, aspartate is converted to malate as part of the reversible malate-aspartate shuttle. This pathway spans the mitochondrial and cytoplasmic spaces, transferring reducing equivalents across the mitochondrial membrane. It is one of several shuttle mechanisms used to transfer electrons from cytosolic NADH produced by glycolysis into the mitochondrion, because NADH itself cannot cross the inner mitochondrial membrane. Inside the mitochondrion, NADH can be oxidized by the electron transport chain to produce ATP.

In the cytosolic reactions of this shuttle shown here, oxaloacetate produced by transamination of aspartate is reduced to malate by electrons from NADH. Malate is transported into the mitochondrial matrix via the malate-α-ketoglutarate carrier. There, malate is oxidized by NAD+ back to oxaloacetate, forming NADH. Mitochondrial oxaloacetate (which also does not readily cross the inner mitochondrial membrane) is transaminated to aspartate, which can be transported back to the cytosol via the glutamate-aspartate carrier. In the cytosol, oxaloacetate is regenerated by transamination of aspartate. Because this shuttle is reversible, electrons from NADH are brought into the mitochondrion when the NADH/NAD+ ratio is higher in the cytosol than in the mitochondrial matrix. The malate-aspartate shuttle yields approximately 3 molecules of ATP per molecule of cytosolic NADH [Voet04].

In mammals, this shuttle is found in liver, heart and kidney. The malate-aspartate shuttle may be present in fungi [PMID 14622413]. In plants, however, a malate/oxaloacetate shuttle has been described [PMID 14671011].

In another route of aspartate degradation in eukaryotes and prokaryotes, aspartate is converted to the corresponding keto acid, oxaloacetate (a TCA cycle I (prokaryotic) intermediate), by the transamination reaction shown here (see pathway L-aspartate degradation I). This reversible reaction also biosynthesizes aspartate (see pathway L-aspartate biosynthesis). In addition, aspartate is a precursor for many other compounds including lysine, threonine, methionine and NAD+ (see aspartate superpathway and pathway L-aspartate biosynthesis). In mammals and most land vertebrates, aspartate can also be degraded by entering the urea cycle at the point of citrulline, and is ultimately converted to fumarate (see pathway urea cycle). In prokaryotes, aspartate can be degraded to fumarate by aspartate ammonia-lyase (see pathway L-glutamate degradation II).
